Pathway: Carbapenem biosynthesis - Magnetospira sp. QH-2
KEGG pathway magq00332
Organism: Magnetospira sp. QH-2 (Prokaryotes > Bacteria > Alphaproteobacteria > Magnetospira)
Genes are placed on KEGG's reference pathway by orthology. The organism may not use every step.
Class: Metabolism > Biosynthesis of other secondary metabolites

Reactions
  L-Glutamate => L-Glutamyl 5-phosphate. ATP + L-Glutamate <=> ADP + L-Glutamyl 5-phosphate (R00239, EC 2.7.2.11). Catalysed by glutamate 5-kinase: proB (MGMAQ_0568).
  L-Glutamyl 5-phosphate => L-Glutamate 5-semialdehyde. L-Glutamate 5-semialdehyde + Orthophosphate + NADP+ <=> L-Glutamyl 5-phosphate + NADPH + H+ (R03313, EC 1.2.1.41). Catalysed by glutamate-5-semialdehyde dehydrogenase: proA (MGMAQ_3324).
